MapMan bin: 22 > 9 > 3 > 1 > 2 > 1
Species: Solanum tuberosum
Database: MapMan bin assignment (Mercator4 v7, UniTato)
Identifier: 22.9.3.1.2.1
Parent bin: Vesicle trafficking > autophagosome formation > expansion > ATG8-binding cargo receptor activities > UIM-type ubiquitin-interacting motif

Genes assigned to this bin (2):
- Soltu.DM.02G023660
- Soltu.DM.03G003580
